# Protein biosynthesis > ribosome biogenesis > small ribosomal subunit (SSU) > SSU processome > pre-40S ribosomal subunit nuclear assembly > assembly factor (UTP14)

Organism: Lolium perenne
Source: MapMan bin assignment (PLAZA 5.0)

Genes assigned to this bin (1):
- V3.Lp_chr3_0G14630

Identifier: 17.1.3.2.1.11
Parent bin: Protein biosynthesis > ribosome biogenesis > small ribosomal subunit (SSU) > SSU processome > pre-40S ribosomal subunit nuclear assembly
